# Vesicle trafficking > post-Golgi trafficking > clathrin coated vesicle (CCV) machinery > AP-3 cargo adaptor complex > large subunit beta (AP3B)

Organism: Micromonas commoda
Source: MapMan bin assignment (PLAZA 5.0)

Genes assigned to this bin (1):
- MCO02G444

Identifier: 22.3.1.4.2
Parent bin: Vesicle trafficking > post-Golgi trafficking > clathrin coated vesicle (CCV) machinery > AP-3 cargo adaptor complex
